Organism: Mus musculus (translated from human by orthology)

Regulation collected from pathway and interaction resources:
Ar (Androgen receptor) regulates transcription of [this gene product] [HTRIdb; PMID 20610535]
Foxp3 (Forkhead box protein P3) regulates transcription of [this gene product] [HTRIdb; PMID 20554955]
Binding partners, no direction known: Crmp1 [HPRD, SPIKE; PMID 16169070]; Dlg1 [HPRD, InnateDB; PMID 11440998]; Dlg4 [HPRD, InnateDB; PMID 11440998]; Erbin [HPRD, InnateDB; PMID 11440998]

Target: Lrrc1
Identifier: Q80VQ1
Protein name: Leucine-rich repeat-containing protein 1